EMBL GEMs Sphingorhabdus flavimaris SMR4y: Glutamate metabolism
Organism: Sphingorhabdus flavimaris SMR4y
6 reactions and 9 genes.
The model file names no subsystems; reactions are grouped by the subsystem or pathway that their identifiers have in BiGG, VMH, KEGG or MetaCyc, so a group may be only a fragment of its pathway.

1. Glutamine synthetase (GLNS), EC 6.3.1.2
   ATP + L-Glutamate + Ammonium -> ADP + L-Glutamine + H+ + Phosphate  (cytosol)
   Genes: WP_089132972.1

2. Glutaminase (GLUN), EC 6.3.5.5
   L-Glutamine + H2O -> L-Glutamate + Ammonium  (cytosol)
   Genes: WP_089133922.1 or WP_089134932.1

3. Glutamate dehydrogenase  NAD (GLUDxi), EC 1.4.1.4
   L-Glutamate + H2O + NAD+ -> 2-Oxoglutarate + H+ + NADH + Ammonium  (cytosol)
   Genes: WP_089132903.1 or WP_089133446.1

4. Glutamate dehydrogenase (NADP) (GLUDy), EC 1.4.1.4
   L-Glutamate + H2O + NADP+ <-> 2-Oxoglutarate + H+ + NADPH + Ammonium  (cytosol)
   Genes: WP_089132903.1

5. Glutamate synthase  NADH2 (GLUSx), EC 1.4.1.14
   2-Oxoglutarate + L-Glutamine + H+ + NADH -> 2 L-Glutamate + NAD+  (cytosol)
   Genes: WP_089132946.1 and WP_089133832.1

6. Glutamate synthase (NADPH) (GLUSy), EC 1.4.1.13
   2-Oxoglutarate + L-Glutamine + H+ + NADPH -> 2 L-Glutamate + NADP+  (cytosol)
   Genes: (WP_089132945.1 and WP_089132946.1) or (WP_089133832.1 and WP_089133834.1)